Respiratory chain in Helicobacter jaachi MIT 09 6949
Subsystem of EMBL GEMs Helicobacter jaachi MIT 09 6949, a genome-scale metabolic model of Helicobacter jaachi MIT 09 6949. It holds 4 reactions and 9 genes.
The model file names no subsystems; reactions are grouped by the subsystem or pathway that their identifiers have in BiGG, VMH, KEGG or MetaCyc, so a group may be only a fragment of its pathway.

1. FRDO, EC 1.18.1.2
   NADP+ + Reduced ferredoxin <-> H+ + NADPH + Oxidized ferredoxin  (cytosol)

2. BC10 new
   2 H+ [cytosol] + 2 Ferricytochrome c-553 [cytosol] + Menaquinol 6 [cytosol] -> 4 H+ [extracellular space] + Menaquinone 6 [cytosol] + 2 Ferrocytochrome c-553 [cytosol]
   Genes: WP_034354238.1 and WP_034354240.1 and WP_034354243.1 and WP_081946292.1

3. HYDA1
   2 H+ [cytosol] + H2 [extracellular space] + Menaquinone 6 [cytosol] -> 2 H+ [extracellular space] + Menaquinol 6 [cytosol]
   Genes: WP_034356391.1 and WP_034356394.1 and WP_034356397.1 and WP_081946299.1

4. NADPHQR
   H+ + NADPH + Menaquinone 6 -> NADP+ + Menaquinol 6  (cytosol)
   Genes: WP_034353446.1